3',5'-cyclic AMP degradation in Pomatorhinus ruficollis

Class: Purine metabolism. Proteins placed by automatic annotation (unreviewed entries).

Sub-pathway: AMP from 3',5'-cyclic AMP
Step 1 of 1: 3',5'-cyclic-AMP phosphodiesterase (EC 3.1.4.53). Genes: Pde8b (PORRUF_R06558, A0A7L4J3J0)
  3',5'-cyclic AMP + H2O = AMP + H(+) [RHEA:25277]
